# Lipid metabolism > sphingolipid biosynthesis > sphingobase hydroxylase (SBH)

Organism: Erigeron canadensis
Source: MapMan bin assignment (PLAZA 5.0)

Genes assigned to this bin (2):
- ECA233G1428
- ECA233G4630

Identifier: 5.4.4
Parent bin: Lipid metabolism > sphingolipid biosynthesis
